Urate degradation in Tsukamurella tyrosinosolvens

Class: Purine metabolism. Proteins placed by automatic annotation (unreviewed entries).

Sub-pathway: (S)-allantoin from urate
Step 1 of 3: factor independent urate hydroxylase (EC 1.7.3.3). Genes: SAMN04489793_1691 (A0A1H4QA59)
  urate + O2 + H2O = 5-hydroxyisourate + H2O2 [RHEA:21368]
